detoxification of reactive carbonyls in chloroplasts

Organism: Cucumis melo
Source: MuskmelonCyc enzyme list, placed on PMN pathways by enzyme name (computationally predicted pathway/genome database)

Reaction steps:
1. acrolein + NADPH + H+ <=> allyl alcohol + NADP+ (EC 1.1.1.54; ALLYL-ALCOHOL-DEHYDROGENASE-RXN)
   enzyme: acrolein aldehyde reductase, encoded by MELO3C017668.2, MELO3C003155.2, MELO3C003156.2, MELO3C003157.2, MELO3C003158.2, MELO3C028711.2, MELO3C024222.2, MELO3C002170.2
2. acrolein + NADPH + H+ => 1-propanal + NADP+ (EC 1.3.1; RXN-12281)
   no enzyme is linked to this step in the database
3. H+ + methylglyoxal + NADPH => hydroxyacetone + NADP+ (EC 1.1.1.21; RXN0-4281)
   enzyme: methylglyoxal reductase, encoded by MELO3C017668.2, MELO3C008796.2, MELO3C003155.2, MELO3C003156.2, MELO3C003157.2, MELO3C003158.2, MELO3C028711.2, MELO3C024222.2, MELO3C015326.2, MELO3C026889.2, MELO3C026891.2, MELO3C002170.2, MELO3C006823.2
4. (Z)-3-hexanal + NADPH + H+ => (Z)-hex-3-en-ol + NADP+ (EC 1.1.1; RXN-12300)
   enzyme: cis-3-hexenal reducatase, encoded by MELO3C008796.2, MELO3C015326.2, MELO3C026889.2, MELO3C026891.2, MELO3C006823.2
5. (E)-2-hexenal + NADPH + H+ => (E)-2-hexenol + NADP+ (EC 1.1.1.2; RXN-12299)
   enzyme: trans-2-hexenal reductase, encoded by MELO3C017668.2, MELO3C008796.2, MELO3C003155.2, MELO3C003156.2, MELO3C003157.2, MELO3C003158.2, MELO3C028711.2, MELO3C024222.2, MELO3C015326.2, MELO3C026889.2, MELO3C026891.2, MELO3C002170.2, MELO3C006823.2
6. (E)-2-pentenal + NADPH + H+ => (E)-2-pentenol + NADP+ (EC 1.1.1; RXN-12297)
   enzyme: trans-2-pentenal reductase, encoded by MELO3C017668.2, MELO3C008796.2, MELO3C003155.2, MELO3C003156.2, MELO3C003157.2, MELO3C003158.2, MELO3C028711.2, MELO3C024222.2, MELO3C015326.2, MELO3C026889.2, MELO3C026891.2, MELO3C002170.2, MELO3C006823.2
7. trans-4-hexen-3-one + NADPH + H+ => hexan-3-one + NADP+ (EC 1.3.1; RXN-12296)
   no enzyme is linked to this step in the database
8. pent-1-en-3-one + NADPH + H+ => 1-pentan-3-one + NADP+ (EC 1.3.1; RXN-12295)
   no enzyme is linked to this step in the database
9. but-1-en-3-one + NADPH + H+ => butan-2-one + NADP+ (EC 1.3.1; RXN-12293)
   no enzyme is linked to this step in the database
10. (Z)-but-2-enal + NADPH + H+ => 1-butanal + NADP+ (EC 1.3.1; RXN-12292)
   no enzyme is linked to this step in the database

Genes (13): MELO3C017668.2, MELO3C003155.2, MELO3C003156.2, MELO3C003157.2, MELO3C003158.2, MELO3C028711.2, MELO3C024222.2, MELO3C002170.2, MELO3C008796.2, MELO3C015326.2, MELO3C026889.2, MELO3C026891.2, MELO3C006823.2

Identifier: PWY-6786
Synonyms: detoxification of small reactive electrophile species in chloroplasts
Pathway class: Metabolic Clusters; Detoxification
Linked pathways: (Z)-3-hexanal -> lipid peroxidation; (E)-2-pentenal -> lipid peroxidation; pent-1-en-3-one -> lipid peroxidation; (E)-2-hexenal -> lipd peroxidation; trans-4-hexen-3-one -> lipid peroxidation; but-1-en-3-one -> lipid peroxidation; (Z)-but-2-enal -> lipid peroxidation; acrolein -> lipid peroxidation
Evidence in the reference record: author statement, experimental
References: PMID 21169366, 19616008

Summary (from the reference record of this pathway):
General Background Oxidative stress in plants often occurs in response to biotic and abiotic stresses. The reactive oxygen species that form under oxidative stress can damage numerous biomolecules, including proteins and lipids. The chloroplast, an organelle often subject to oxidative stress, contains a high proportion of linolenic and linoleic acids in its membrane. When these prevalent fatty acids undergo lipid peroxidation, a variety of short-chain carbonyls may be formed. A subset of these, α,β-unsaturated carbonyls, such as acrolein are known to cause damage to cells and tissues. In chloroplasts, this damage can threaten to disrupt to vital process of photosynthesis [PMID 18538576, 19578873, 12694595]. Therefore, several mechnisms for detoxifying these reactive carbonyl compounds are present in chloroplasts [PMID 21169366]. Glutathione-S-transferase (GST)-based modification of toxic compounds is one robust system that is supported by high levels of glutathione in the chloroplast. But, there is evidence that compounds such as acrolein reduce the rate of photosynthesis when glutathione needed for detoxification in not available to allow the function of several Calvin cycle enzymes [PMID 19578873]. The NADPH-dependent set of reactions depicted in this metabolic cluster provide another means for reducing the toxicity of reactive eletrophilic carbonyl compounds in the chloroplast [PMID 21169366, 19616008]. Similar pathways for detoxification are likely to exist in the mitochondria and cytosol, but, they will be carried out by a set of related enzymes present in those compartments [PMID 21169366]. About This Pathway Two different type of enzymatic activities that can be used to minimize the threat posed by reactive carbonyl compounds are shown in this metabolic cluster. AOR acts to reduce the the unsaturated bond on α,β-unsaturated carbonyls, leading to the production of saturated ketones and aldehydes. Although the action of this enzyme is important, it cannot detoxify the whole assortment of reactive carbonyl compounds on its own. First, it does not show strong activity against α,β-unsaturated carbonyls that have more than 5 carbons. Second, the saturated aldehydes produced by AOR can also be dangerous to the plant. Therefore, additional enzymes with over-lapping substrate specificities, namely, a chloroplastic aldo-keto reductase and chloroplastic aldehyde reductase contribute to the protection of this organelle by reducing the carbonyl groups on toxic compounds to yield the corresponding alcohols [PMID 21169366, 19616008].
